Tetrahydrofolate interconversion in Podospora anserina S mat+

Class: One-carbon metabolism. Proteins placed by automatic annotation (unreviewed entries).

Member: glycine hydroxymethyltransferase (EC 2.1.2.1). Genes: B2ADB9, A0A090CUG5
  (6R)-5,10-methylene-5,6,7,8-tetrahydrofolate + glycine + H2O = (6S)-5,6,7,8-tetrahydrofolate + L-serine [RHEA:15481]
Member: formate--tetrahydrofolate ligase (EC 6.3.4.3). Genes: B2AE38
  (6S)-5,6,7,8-tetrahydrofolate + formate + ATP = (6R)-10-formyltetrahydrofolate + ADP + phosphate [RHEA:20221]
Other members. Genes: B2B2M5, B2B6X0
